Pyruvate metabolism - Microbulbifer pacificus
KEGG pathway mpaf00620
Organism: Microbulbifer pacificus (Prokaryotes > Bacteria > other Gammaproteobacteria > Microbulbifer)
The steps and any description are KEGG's general ones. This genome's genes are matched to them by orthology.
Class: Metabolism > Carbohydrate metabolism

[Pyruvate oxidation, pyruvate => acetyl-CoA (module M00307, complete in this genome)]
Step 1: Pyruvate + Thiamin diphosphate => 2-(alpha-Hydroxyethyl)thiamine diphosphate. Pyruvate + Thiamin diphosphate <=> 2-(alpha-Hydroxyethyl)thiamine diphosphate + CO2 (R00014, EC 1.2.4.1). Catalysed by pyruvate dehydrogenase E1 component subunit alpha: pdhA (R5R33_00245); pyruvate dehydrogenase E1 component subunit beta: R5R33_00240; pyruvate dehydrogenase E1 component: aceE (R5R33_05290).
Step 2: 2-(alpha-Hydroxyethyl)thiamine diphosphate + Enzyme N6-(lipoyl)lysine <=> [Dihydrolipoyllysine-residue acetyltransferase] S-acetyldihydrolipoyllysine + Thiamin diphosphate (R03270, EC 1.2.4.1). Catalysed by pyruvate dehydrogenase E1 component subunit alpha: pdhA; pyruvate dehydrogenase E1 component subunit beta: R5R33_00240; pyruvate dehydrogenase E1 component: aceE.
Step 3: [Dihydrolipoyllysine-residue acetyltransferase] S-acetyldihydrolipoyllysine <=> Acetyl-CoA + Enzyme N6-(dihydrolipoyl)lysine. Acetyl-CoA + Enzyme N6-(dihydrolipoyl)lysine <=> CoA + [Dihydrolipoyllysine-residue acetyltransferase] S-acetyldihydrolipoyllysine (R02569, EC 2.3.1.12). Catalysed by pyruvate dehydrogenase E2 component (dihydrolipoyllysine-residue acetyltransferase): aceF (R5R33_05285), R5R33_07880.
Alternative to steps 1-3: Pyruvate => Acetyl-CoA. Pyruvate + CoA + NAD+ <=> Acetyl-CoA + CO2 + NADH + H+ (R00209, EC 1.2.1.104). Catalysed by pyruvate dehydrogenase E1 component subunit alpha: pdhA; pyruvate dehydrogenase E1 component subunit beta: R5R33_00240; pyruvate dehydrogenase E1 component: aceE; dihydrolipoyl dehydrogenase: lpdA (R5R33_04360); pyruvate dehydrogenase E2 component (dihydrolipoyllysine-residue acetyltransferase): aceF, R5R33_07880.
Step 4: Enzyme N6-(dihydrolipoyl)lysine <=> Enzyme N6-(lipoyl)lysine. Enzyme N6-(dihydrolipoyl)lysine + NAD+ <=> Enzyme N6-(lipoyl)lysine + NADH + H+ (R07618, EC 1.8.1.4). Catalysed by dihydrolipoyl dehydrogenase: lpdA.

[Phosphate acetyltransferase-acetate kinase pathway, acetyl-CoA => acetate (module M00579, complete in this genome)]
Step 1: Acetyl-CoA <=> Acetyl phosphate. Acetyl-CoA + Orthophosphate <=> CoA + Acetyl phosphate (R00230, EC 2.3.1.8). Catalysed by phosphate acetyltransferase: pta (R5R33_00625).
Step 2: Acetyl phosphate <=> Acetate. ATP + Acetate <=> ADP + Acetyl phosphate (R00315, EC 2.7.2.1). Catalysed by acetate kinase: R5R33_00620.

[CAM (Crassulacean acid metabolism), dark (module M00168, complete in this genome)]
Step 1: Phosphoenolpyruvate + CO2 => Oxaloacetate. Orthophosphate + Oxaloacetate <=> H2O + Phosphoenolpyruvate + CO2 (R00345, EC 4.1.1.31). Catalysed by phosphoenolpyruvate carboxylase: ppc (R5R33_08285).
Step 2: Oxaloacetate <=> (S)-Malate. (S)-Malate + NAD+ <=> Oxaloacetate + NADH + H+ (R00342, EC 1.1.1.37). Catalysed by malate dehydrogenase: R5R33_00740.

[Further reactions]
(S)-Malate <=> Pyruvate + CO2. (S)-Malate + NADP+ <=> Pyruvate + CO2 + NADPH + H+ (R00216, EC 1.1.1.40). Catalysed by malate dehydrogenase (oxaloacetate-decarboxylating)(NADP+): R5R33_10140.
Pyruvate <=> Phosphoenolpyruvate. ATP + Pyruvate + H2O <=> AMP + Phosphoenolpyruvate + Orthophosphate (R00199, EC 2.7.9.2). Catalysed by pyruvate, water dikinase: ppsA (R5R33_00275), ppsA (R5R33_00655).
Phosphoenolpyruvate => Pyruvate. ATP + Pyruvate <=> ADP + Phosphoenolpyruvate (R00200, EC 2.7.1.40). Catalysed by pyruvate kinase: pyk (R5R33_13510), pyk (R5R33_14195).
Acetate <=> Acetyl adenylate. ATP + Acetate <=> Diphosphate + Acetyl adenylate (R00316, EC 6.2.1.1). Catalysed by acetyl-CoA synthetase: acs (R5R33_11105), acs (R5R33_14535), acsA (R5R33_00250).
Acetyl adenylate <=> Acetyl-CoA. Acetyl adenylate + CoA <=> AMP + Acetyl-CoA (R00236, EC 6.2.1.1). Catalysed by acetyl-CoA synthetase: acs, acsA.
Acetyl-CoA => Acetoacetyl-CoA. 2 Acetyl-CoA <=> CoA + Acetoacetyl-CoA (R00238, EC 2.3.1.9). Catalysed by acetyl-CoA C-acetyltransferase: R5R33_04800, R5R33_15865, R5R33_16330.
Acetyl-CoA => (S)-Malate. (S)-Malate + CoA <=> Acetyl-CoA + H2O + Glyoxylate (R00472, EC 2.3.3.9). Catalysed by malate synthase: R5R33_00605.
(S)-Malate <=> Pyruvate. (S)-Malate + NAD+ <=> Pyruvate + CO2 + NADH + H+ (R00214, EC 1.1.1.38). Catalysed by malate dehydrogenase (oxaloacetate-decarboxylating): R5R33_10315.
Acetyl-CoA => Malonyl-CoA. ATP + Acetyl-CoA + HCO3- <=> ADP + Orthophosphate + Malonyl-CoA (R00742, EC 6.4.1.2). Catalysed by acetyl-CoA carboxylase, biotin carboxylase subunit: accC (R5R33_07395); acetyl-CoA carboxylase carboxyl transferase subunit alpha: R5R33_15220; acetyl-CoA carboxylase carboxyl transferase subunit beta: accD (R5R33_04045); acetyl-CoA carboxylase biotin carboxyl carrier protein: accB (R5R33_07390).
Acetyl-CoA => alpha-Isopropylmalate. alpha-Isopropylmalate + CoA <=> Acetyl-CoA + 3-Methyl-2-oxobutanoic acid + H2O (R01213, EC 2.3.3.13). Catalysed by 2-isopropylmalate synthase: R5R33_05905.
Pyruvate <=> (R)-Lactate. (R)-Lactate + Quinone <=> Pyruvate + Hydroquinone (R11591, EC 1.1.5.12). Catalysed by D-lactate dehydrogenase (quinone): dld (R5R33_15470).
(R)-Lactate <=> Pyruvate. (R)-Lactate + NAD+ <=> Pyruvate + NADH + H+ (R00704, EC 1.1.1.28). Catalysed by D-lactate dehydrogenase (quinone): dld; D-lactate dehydrogenase: R5R33_05015.
Oxaloacetate <=> Phosphoenolpyruvate. ATP + Oxaloacetate <=> ADP + Phosphoenolpyruvate + CO2 (R00341, EC 4.1.1.49). Catalysed by phosphoenolpyruvate carboxykinase (ATP): R5R33_10505.
Phosphoenolpyruvate => Pyruvate. Nucleoside triphosphate + Pyruvate <=> NDP + Phosphoenolpyruvate (R02320, EC 2.7.1.40). Catalysed by pyruvate kinase: pyk.
Oxaloacetate => Pyruvate. Oxaloacetate + 2 Sodium cation <=> Pyruvate + CO2 + 2 Sodium cation (R12212, EC 7.2.4.2). Catalysed by oxaloacetate decarboxylase (Na+ extruding) subunit alpha: oadA (R5R33_03005); oxaloacetate decarboxylase (Na+ extruding) subunit gamma: R5R33_03010; carboxybiotin decarboxylase: R5R33_03000.
(S)-Malate <=> Fumarate. (S)-Malate <=> Fumarate + H2O (R01082, EC 4.2.1.2). Catalysed by fumarate hydratase, class I: R5R33_15385; fumarate hydratase, class II: R5R33_16545.
Ethanol <=> Acetaldehyde. Ethanol + NADP+ <=> Acetaldehyde + NADPH + H+ (R00746, EC 1.1.1.2). Catalysed by alcohol/geraniol dehydrogenase (NADP+): R5R33_09950; alcohol dehydrogenase (NADP+): R5R33_11745.
Acetaldehyde <=> Acetate. Acetaldehyde + NAD+ + H2O <=> Acetate + NADH + H+ (R00710, EC 1.2.1.3). Catalysed by aldehyde dehydrogenase (NAD+): R5R33_03785.
Acetaldehyde <=> Acetate. Acetaldehyde + NADP+ + H2O <=> Acetate + NADPH + H+ (R00711, EC 1.2.1.-). Catalysed by aldehyde dehydrogenase: R5R33_11775.
Ethanol <=> Acetaldehyde. Ethanol + NAD+ <=> Acetaldehyde + NADH + H+ (R00754, EC 1.1.1.1). Catalysed by alcohol dehydrogenase: R5R33_08975; S-(hydroxymethyl)glutathione dehydrogenase / alcohol dehydrogenase: R5R33_12685.
(R)-S-Lactoylglutathione => (R)-Lactate. (R)-S-Lactoylglutathione + H2O <=> Glutathione + (R)-Lactate (R01736, EC 3.1.2.6). Catalysed by hydroxyacylglutathione hydrolase: R5R33_06810, gloB (R5R33_16790).
(R)-S-Lactoylglutathione <=> Methylglyoxal. (R)-S-Lactoylglutathione <=> Glutathione + Methylglyoxal (R02530, EC 4.4.1.5). Catalysed by lactoylglutathione lyase: R5R33_02470.

[Modules complete in this genome]
Phosphate acetyltransferase-acetate kinase pathway, acetyl-CoA => acetate (M00579)
CAM (Crassulacean acid metabolism), dark (M00168)
Pyruvate oxidation, pyruvate => acetyl-CoA (M00307)
